Organism: Methylomonas methanica MC09, genome GCF_000214665.1 (Gammaproteobacteria); 12 of 12 orthologous groups of one pathway present.

- ModA, ABC-type molybdate transport system, periplasmic component (COG0725): METME_RS10500 (WP_013818737.1, 254 aa)
- ModB, ABC-type molybdate transport system, permease component (COG4149): METME_RS10495 (WP_013818736.1, 227 aa)
- ModC, ABC-type molybdate transport system, ATPase component (COG4148): METME_RS10480 (WP_013818733.1, 390 aa), METME_RS10490 (WP_013818735.1, 380 aa)
- MoaA, GTP 3',8-cyclase MoaA (COG2896; EC 4.1.99.22): METME_RS20285 (WP_013820609.1, 335 aa)
- MoaC, Molybdenum cofactor biosynthesis enzyme MoaC (COG0315; EC 4.6.1.17): METME_RS02655 (WP_013817249.1, 162 aa)
- MoaE, Molybdopterin synthase catalytic subunit MoaE (COG0314; EC 2.8.1.12): METME_RS02665 (WP_013817251.1, 152 aa)
- MoaD, Molybdopterin synthase sulfur carrier subunit MoaD (COG1977; EC 2.8.1.12): METME_RS02660 (WP_013817250.1, 77 aa)
- MobA, Molybdopterin-guanine dinucleotide biosynthesis protein A (COG0746; EC 2.7.7.77): METME_RS08825 (WP_013818424.1, 202 aa)
- MobB, Molybdopterin-guanine dinucleotide biosynthesis adapter protein (COG1763): METME_RS12025 (WP_013819028.1, 171 aa)
- ThiF, Molybdopterin biosynthesis adenylyltransferase (COG0476; EC 2.7.7.80): METME_RS04045 (WP_013817511.1, 248 aa)
- MoeA, Molybdopterin Mo-transferase (COG0303; EC 2.10.1.1): METME_RS12030 (WP_013819029.1, 414 aa)
- MoaB, Molybdopterin adenylyltransferase MoaB/MogA (COG0521; EC 2.7.7.75): METME_RS21040 (WP_013820758.1, 173 aa)

Pathway or system: Molybdopterin biosynthesis.
